5-phospho-alpha-D-ribose 1-diphosphate biosynthesis in Leifsonia shinshuensis

Class: Metabolic intermediate biosynthesis. Proteins placed by automatic annotation (unreviewed entries).

Sub-pathway: 5-phospho-alpha-D-ribose 1-diphosphate from D-ribose 5-phosphate (route I)
Step 1 of 1: ribose-phosphate diphosphokinase (EC 2.7.6.1). Genes: prs (HNR13_001721, A0A853CW72)
  D-ribose 5-phosphate + ATP = 5-phospho-alpha-D-ribose 1-diphosphate + AMP + H(+) [RHEA:15609]
